UTP and CTP dephosphorylation I in Oribacterium sp. NK2B42
Subsystem of Oribacterium_sp._NK2B42_[OrispNK2B42_FD]-draft (thh32/MiMiC2), a genome-scale metabolic model of Oribacterium sp. NK2B42. It holds 3 reactions and 9 genes.

1. ATP phosphohydrolase (protein-secreting), EC 7.5.2.1, 3.6.3.19
   H2O + ATP -> Phosphate + H+ + ADP  (cytosol)
   Genes: (scaffold00003_154288_152804 and scaffold00003_151761_150403 and scaffold00017_38456_39415) or scaffold00003_123627_122842 or scaffold00004_49331_50434 or scaffold00017_37395_38375 or scaffold00018_30821_29763 or scaffold00031_18866_17124

2. UTP:ammonia ligase(ADP-forming), EC 6.3.4.2
   NH3 + ATP + UTP -> Phosphate + 2 H+ + ADP + CTP  (cytosol)
   Genes: scaffold00026_11076_12662

3. UTP:L-glutamine amido-ligase (ADP-forming), EC 6.3.4.2
   H2O + ATP + L-Glutamine + UTP -> Phosphate + 2 H+ + ADP + L-Glutamate + CTP  (cytosol)
   Genes: scaffold00026_11076_12662